Glutaryl-CoA dehydrogenase, mitochondrial (Gcdh, UniProt Q60759)

Organism: Mus musculus
Cofactors: FAD
EC: 1.3.8.6
Copies in the complex: 4

Function
Catalyzes the oxidative decarboxylation of glutaryl-CoA to crotonyl-CoA and CO(2) in the degradative pathway of L-lysine, L-hydroxylysine, and L-tryptophan metabolism. It uses electron transfer flavoprotein as its electron acceptor.

Reactions catalysed
Glutaryl-CoA => Crotonoyl-CoA + Carbon dioxide
Glutaryl-CoA + electron-transfer flavoprotein => Crotonoyl-CoA + Reduced electron-transfer flavoprotein + Carbon dioxide